ADP-L-glycero-beta-D-manno-heptose biosynthesis in Xenorhabdus cabanillasii

Class: Nucleotide-sugar biosynthesis. Proteins placed by automatic annotation (unreviewed entries).

Sub-pathway: ADP-L-glycero-beta-D-manno-heptose from D-glycero-beta-D-manno-heptose 7-phosphate
Step 1 of 4: D-glycero-beta-D-manno-heptose-7-phosphate kinase (EC 2.7.1.167); D-glycero-beta-D-manno-heptose 1-phosphate adenylyltransferase (EC 2.7.7.70). Genes: hldE (BDD26_1644, A0A3D9UEZ3)
  D-glycero-beta-D-manno-heptose 7-phosphate + ATP = D-glycero-beta-D-manno-heptose 1,7-bisphosphate + ADP + H(+) [RHEA:27473]
  D-glycero-beta-D-manno-heptose 1-phosphate + ATP + H(+) = ADP-D-glycero-beta-D-manno-heptose + diphosphate [RHEA:27465]
Step 4 of 4: ADP-glyceromanno-heptose 6-epimerase (EC 5.1.3.20). Genes: hldD (BDD26_0128, A0A3D9U8P8)
  ADP-D-glycero-beta-D-manno-heptose = ADP-L-glycero-beta-D-manno-heptose [RHEA:17577]
